# Galactose metabolism - Janibacter alittae
KEGG pathway jai00052
Organism: Janibacter alittae (Prokaryotes > Bacteria > Actinomycetota > Janibacter)
The steps and any description are KEGG's general ones. This genome's genes are matched to them by orthology.
Only part of this genome's gene assignments is listed here.
Class: Metabolism > Carbohydrate metabolism

Reactions
UDP-alpha-D-galactose <=> UDP-glucose. UDP-glucose <=> UDP-alpha-D-galactose (R00291, EC 5.1.3.2). Catalysed by UDP-glucose 4-epimerase: V1351_12555.
Sucrose => D-Glucose + D-Fructose. Sucrose + H2O <=> D-Fructose + D-Glucose (R00801, EC 3.2.1.20). Catalysed by alpha-glucosidase: V1351_10765.
D-Glucose 1-phosphate <=> alpha-D-Glucose 6-phosphate (R00959, EC 5.4.2.2). Catalysed by phosphoglucomutase: pgm (V1351_14065).
